Coenzyme A biosynthesis in Sulfurospirillum diekertiae

Class: Cofactor biosynthesis. Proteins placed by automatic annotation (unreviewed entries).

Sub-pathway: CoA from (R)-pantothenate
Step 1 of 5: pantothenate kinase (EC 2.7.1.33). Genes: Sdiek1_0706 (A0A1Y0HKL8)
  (R)-pantothenate + ATP = (R)-4'-phosphopantothenate + ADP + H(+) [RHEA:16373]
Step 3 of 5: phosphopantothenoylcysteine decarboxylase (EC 4.1.1.36); phosphopantothenate--cysteine ligase (CTP) (EC 6.3.2.5). Genes: coaBC (Sdiek1_1454, A0A1Y0HKL0)
  N-[(R)-4-phosphopantothenoyl]-L-cysteine + H(+) = (R)-4'-phosphopantetheine + CO2 [RHEA:16793]
  (R)-4'-phosphopantothenate + L-cysteine + CTP = N-[(R)-4-phosphopantothenoyl]-L-cysteine + CMP + diphosphate + H(+) [RHEA:19397]
Step 4 of 5: pantetheine-phosphate adenylyltransferase (EC 2.7.7.3). Genes: coaD (Sdiek1_1712, A0A1Y0HNT5)
  (R)-4'-phosphopantetheine + ATP + H(+) = 3'-dephospho-CoA + diphosphate [RHEA:19801]
Step 5 of 5: dephospho-CoA kinase (EC 2.7.1.24). Genes: coaE (Sdiek1_0104, A0A1Y0HGV0)
  3'-dephospho-CoA + ATP = ADP + CoA + H(+) [RHEA:18245]
